Organism: Sorghum bicolor
Source: MapMan bin assignment (PLAZA 5.0)

Genes assigned to this bin (1):
- LOC8067910 (cytochrome P450 88A1)

MapMan bin: Phytohormone action > gibberellin > biosynthesis > ent-kaurene oxidase
Identifier: 11.6.1.3
Parent bin: Phytohormone action > gibberellin > biosynthesis
